GAB1 signalosome

Organism: Drosophila melanogaster
Source: Reactome R-DME-180292

Inferred computationally, by protein orthology, from the curated human pathway; names of forms and residue numbers follow that pathway's proteins.

Part of: Signaling by EGFR

Evidence (PubMed): 15550174

Steps, following the curated links (steps without a link are placed after those that make their inputs):

Step 1: PI3K converts phosphatidylinositol-4,5-bisphosphate (PIP2) to phosphatidylinositol-3,4,5-trisphosphate (PIP3)
Equation: PIP2 [plasma membrane] + ATP [cytosol] -> ADP [cytosol] + PIP3 [plasma membrane]
Catalyst: EGF-like ligands:p-6Y-EGFR:GRB2:p-5Y-GAB1:PI3K [plasma membrane], 1-phosphatidylinositol-4,5-bisphosphate 3-kinase activity (EC 2.7.1.153)
Where:
  PIP2 = 1-phosphatidyl-1D-myo-inositol 4,5-bisphosphate(5-)
  PIP3 = 1-phosphatidyl-1D-myo-inositol 3,4,5-trisphosphate(7-)
  EGF-like ligands:p-6Y-EGFR:GRB2:p-5Y-GAB1:PI3K = complex of PIK3CA:PIK3R1, EGF-like ligands:p-6Y-EGFR:GRB2:p-5Y-GAB1
  PIK3CA:PIK3R1 = complex of Pi3K21B(1-724), Ghost homologue of PIK3CA
  EGF-like ligands:p-6Y-EGFR:GRB2:p-5Y-GAB1 = complex of EGF-like ligands:p-6Y EGFR dimer, GRB2:p-5Y-GAB1,GRB2:p-5Y-GAB1:PIP3
  EGF-like ligands:p-6Y EGFR dimer = complex of 2 cue(971-1023), 2 p-6Y-EGFR (Egfr)
  p-6Y-EGFR (Egfr): with O4'-phospho-L-tyrosine at 1016, O4'-phospho-L-tyrosine at 1069, O4'-phospho-L-tyrosine at 1092, O4'-phospho-L-tyrosine at 1110, O4'-phospho-L-tyrosine at 1172, O4'-phospho-L-tyrosine at 1197
  GRB2:p-5Y-GAB1,GRB2:p-5Y-GAB1:PIP3 = any of GRB2:Phospho-GAB1, GRB2:p-5Y-GAB1:PIP3
  GRB2:Phospho-GAB1 = complex of phospho-dos(1-694) {O4'-phospho-L-tyrosine at 627, O4'-phospho-L-tyrosine at 659, O4'-phospho-L-tyrosine at 447, O4'-phospho-L-tyrosine at 472, O4'-phospho-L-tyrosine at 589}, drk(1-217)
  GRB2:p-5Y-GAB1:PIP3 = complex of GRB2:Phospho-GAB1, PIP3
Evidence (PubMed): 10648629
Followed by: step 3

Step 2: Binding of GRB2 to GAB1
Equation: dos + drk(1-217) -> GRB2:GAB1
Location: cytosol
Where:
  GRB2:GAB1 = complex of dos, drk(1-217)
Evidence (PubMed): 12766170, 10913131
Followed by: step 3, step 4
Leads on, in another pathway, to: Binding of PIK3 regulatory alpha subunit to GRB2:GAB1 (in PI-3K cascade:FGFR1)

Step 3: GAB1 binds phosphatidylinositol-3,4,5-trisphosphate
Equation: GRB2:GAB1 [cytosol] + PIP3 [plasma membrane] -> GRB2:GAB1:PIP3 [plasma membrane]
Where:
  GRB2:GAB1:PIP3 = complex of GRB2:GAB1, PIP3
Evidence (PubMed): 10648629
Followed by: step 4

Step 4: GRB2:GAB1 binds to phosphorylated EGFR
Equation: GRB2:GAB1,GRB2:GAB1:PIP3 [cytosol] + EGF-like ligands:p-6Y EGFR dimer [plasma membrane] -> EGF-like ligands:p-6Y-EGFR:GRB2:GAB1 [plasma membrane]
Where:
  GRB2:GAB1,GRB2:GAB1:PIP3 = any of GRB2:GAB1, GRB2:GAB1:PIP3
  EGF-like ligands:p-6Y-EGFR:GRB2:GAB1 = complex of GRB2:GAB1,GRB2:GAB1:PIP3, EGF-like ligands:p-6Y EGFR dimer
Evidence (PubMed): 9356464
Follows, from another pathway: EGFR autophosphorylation (in Signaling by EGFR)
Followed by: step 5

Step 5: GAB1 phosphorylation by EGFR kinase
Equation: EGF-like ligands:p-6Y-EGFR:GRB2:GAB1 [plasma membrane] + 5 ATP [cytosol] -> EGF-like ligands:p-6Y-EGFR:GRB2:p-5Y-GAB1 [plasma membrane] + 5 ADP [cytosol]
Catalyst: EGF-like ligands:p-6Y-EGFR:GRB2:GAB1 [plasma membrane], transmembrane receptor protein tyrosine kinase activity (active unit: p-6Y-EGFR (Egfr)) (EC 2.7.10.1)
Evidence (PubMed): 15231819, 9890893

Step 6: SHP2 dephosphorylates Tyr 992 on EGFR
Equation: EGF-like ligands:p-6Y-EGFR:GRB2:p-5Y-GAB1:SHP2 [plasma membrane] + H2O [cytosol] -> EGF-like ligands:p-5Y-EGFR:GRB2:p-5Y-GAB1:SHP2 [plasma membrane] + Pi [cytosol]
Catalyst: EGF-like ligands:p-6Y-EGFR:GRB2:p-5Y-GAB1:SHP2 [plasma membrane], non-membrane spanning protein tyrosine phosphatase activity (EC 3.1.3.48)
Where:
  EGF-like ligands:p-6Y-EGFR:GRB2:p-5Y-GAB1:SHP2 = complex of EGF-like ligands:p-6Y-EGFR:GRB2:p-5Y-GAB1, Ghost homologue of PTPN11
  EGF-like ligands:p-5Y-EGFR:GRB2:p-5Y-GAB1:SHP2 = complex of EGF-like ligands:Phospho-EGFR (-Y1016) dimer, GRB2:p-5Y-GAB1,GRB2:p-5Y-GAB1:PIP3, Ghost homologue of PTPN11
  EGF-like ligands:Phospho-EGFR (-Y1016) dimer = complex of 2 EGF-like ligands:Phospho-EGFR (- Y992)
  EGF-like ligands:Phospho-EGFR (- Y992) = complex of cue(971-1023), p-4Y-EGFR (Egfr)
  p-4Y-EGFR (Egfr): with O4'-phospho-L-tyrosine at 1092, O4'-phospho-L-tyrosine at 1172, O4'-phospho-L-tyrosine at 1197, O4'-phospho-L-tyrosine at 1110
Evidence (PubMed): 14560030

Step 7: Dephosphorylation of Gab1 by SHP2
Equation: EGF-like ligands:p-6Y-EGFR:GRB2:p-5Y-GAB1:SHP2 [plasma membrane] + 3 H2O [cytosol] -> EGF-like ligands:p-6Y-EGFR:GRB2:p-Y627,659-GAB1:SHP2 [plasma membrane] + 3 Pi [cytosol]
Catalyst: EGF-like ligands:p-6Y-EGFR:GRB2:p-5Y-GAB1:SHP2 [plasma membrane], non-membrane spanning protein tyrosine phosphatase activity (EC 3.1.3.48)
Where:
  EGF-like ligands:p-6Y-EGFR:GRB2:p-Y627,659-GAB1:SHP2 = complex of EGF-like ligands:p-6Y EGFR dimer, GRB2:p-Y627,Y659-GAB1,GRB2:p-Y627,Y659-GAB1:PIP3, Ghost homologue of PTPN11
  GRB2:p-Y627,Y659-GAB1,GRB2:p-Y627,Y659-GAB1:PIP3 = any of GRB2:Phospho-GAB1(partially dephosphorylated), GRB2:p-GAB1(partially dephosphorylated):PIP3
  GRB2:Phospho-GAB1(partially dephosphorylated) = complex of phospho-dos(1-694) {O4'-phospho-L-tyrosine at 627, O4'-phospho-L-tyrosine at 659}, drk(1-217)
  GRB2:p-GAB1(partially dephosphorylated):PIP3 = complex of GRB2:Phospho-GAB1(partially dephosphorylated), PIP3
Evidence (PubMed): 10734310

Participating genes (5): Egfr, Pi3K21B, cue, dos, drk